A KEGG organism pathway
Organism: Corynebacterium matruchotii (Prokaryotes > Bacteria > Actinomycetota > Corynebacterium)
Genes are placed on KEGG's reference pathway by orthology. The organism may not use every step.
Only part of this genome's gene assignments is listed here.

Reactions:
- L-Asparagine => L-Aspartate. L-Asparagine + H2O <=> L-Aspartate + Ammonia (R00485, EC 3.5.1.1). Catalysed by L-asparaginase: HBA49_02280.
- Glycine <=> L-Serine. 5,10-Methylenetetrahydrofolate + Glycine + H2O <=> Tetrahydrofolate + L-Serine (R00945, EC 2.1.2.1). Catalysed by glycine hydroxymethyltransferase: HBA49_11185.

This pathway is Cyanoamino acid metabolism - Corynebacterium matruchotii.
KEGG pathway cmat00460
Class: Metabolism > Metabolism of other amino acids
